Organism: Pseudothauera nasutitermitis. Proteins placed by automatic annotation (unreviewed entries).

Sub-pathway: UDP-alpha-D-glucuronate from UDP-alpha-D-glucose
Step 1 of 1: UDP-glucose 6-dehydrogenase (EC 1.1.1.22). Genes: E6C76_09490 (A0A4S4AZY6)
  UDP-alpha-D-glucose + 2 NAD(+) + H2O = UDP-alpha-D-glucuronate + 2 NADH + 3 H(+) [RHEA:23596]

Pathway: UDP-alpha-D-glucuronate biosynthesis (nucleotide-sugar biosynthesis) in Pseudothauera nasutitermitis.
